glycine betaine biosynthesis III (plants)

Organism: Arabidopsis lyrata
Source: AlyrataCyc enzyme list, placed on PMN pathways by enzyme name (computationally predicted pathway/genome database)

Reaction steps:
1. choline + dioxygen + 2 reduced ferredoxin [iron-sulfur] cluster + 2 H+ => betaine aldehyde hydrate + H2O + 2 oxidized ferredoxin [iron-sulfur] cluster (EC 1.14.15.7; RXN1F-357)
   enzyme: choline monooxygenase, encoded by AL7G22360
2. betaine aldehyde hydrate <=> betaine aldehyde + H2O (RXN-6268; spontaneous)
3. betaine aldehyde + NAD+ + H2O => 2 H+ + glycine betaine + NADH (EC 1.2.1.8; BADH-RXN)
   enzyme: betaine aldehyde dehydrogenase, encoded by AL5G27500, AL2G34800

Genes (3): AL7G22360, AL5G27500, AL2G34800

Identifier: PWY1F-353
Synonyms: glycine betaine biosynthesis
Pathway class: Betaine Biosynthesis
Linked pathways: choline -> choline biosynthesis I
Evidence in the reference record: computational

Summary (from the reference record of this pathway):
General background Glycine betaine (N,N,N-trimethylglycine) is a very efficient osmolyte found in a wide range of bacteria and plants, where it is accumulated at high cytoplasmic concentrations in response to osmotic stress, to act as an osmoprotectant. In addition to its osmoprotectant activity, glycine betaine is also a potent protectant against mutagenic compounds [PMID 12730887, 15802867] and radiation-induced damage [PMID 12841603]. Glycine betaine can either be taken up directly from the environment, or synthesized. A common biosynthesis pathway for glycine betaine is from choline, utilizing a two-step pathway with betaine aldehyde as intermediate. This pathway is conserved in bacteria and plants, but shows divergence in the enzymes involved. Gram-negative bacteria, Gram-positive bacteria and higher plants all use a betaine aldehyde dehydrogenase (EC 1.2.1.8) to catalyze the conversion of betaine aldehyde to glycine betaine. The choline-to-betaine aldehyde reaction, however, is divergent: Gram-negative bacteria such as E. coli, Pseudomonas aeruginosa, and Synorhizobium meliloti utilize a choline dehydrogenase (EC 1.1.99.1) (see glycine betaine biosynthesis I (Gram-negative bacteria)), Gram-positive bacteria, such as Bacillus subtilis, use an alcohol dehydrogenase (EC 1.1.1.1) (see glycine betaine biosynthesis II (Gram-positive bacteria)), while high plants use a choline monooxygenase (EC 1.14.15.7) (this pathway). Certain Gram-positive bacteria, such as Arthrobacter pascens and Arthrobacter globiformis, as well as the fungus Cylindrocarpon didymun, use yet another enzyme to catalyze this conversion: they use a soluble choline oxidase that catalyzes both steps (see choline degradation II). There exists at least one more variation for the synthesis of glycine betaine, which is found in several halotolerant bacteria. The pathway was found in Halorhodospira halochloris (previously known as Ectothiorhodospira halochloris) and several other organisms, which synthesize glycine betaine from glycine through a series of methylation reactions [PMID 10896953] (see glycine betaine biosynthesis IV (from glycine)). However, since methylation reactions are among the most energy-consuming processes in nature (the regeneration of one active methyl group of S-adenosylmethionine costs the cell 12 ATP equivalents), it is not surprising that this pathway is less common. About this pathway Glycine betain biosynthesis in plants differs from that in bacteria and animal. Plants convert choline to betaine aldehyde by the activity of choline monooxygenase, a Rieske type iron-sulfur-containing enzyme, whereas bacteria and animals catalyze this reaction utilizing either choline dehydrogenase or choline oxidase. The two enzymes of this pathway have been characterized in plants including spinach and sugar beet. Arabidopsis is generally considered a non-glycine betaine accumulating plant [PMID 12192001], yet data suggests the endogenous glycine betaine level can be induced by cold acclimation and water stress [PMID 11378169].
